A KEGG organism pathway
Organism: Arcticibacterium luteifluviistationis (Prokaryotes > Bacteria > Bacteroidota > Arcticibacterium)
The steps and any description are KEGG's general ones. This genome's genes are matched to them by orthology.

Reactions:
- di-trans,poly-cis-Undecaprenyl diphosphate => di-trans,poly-cis-Undecaprenyl phosphate. di-trans,poly-cis-Undecaprenyl diphosphate + H2O <=> di-trans,poly-cis-Undecaprenyl phosphate + Orthophosphate (R05627, EC 3.6.1.27). Catalysed by undecaprenyl-diphosphatase: DJ013_03765; undecaprenyl-diphosphatase: DJ013_05335.
- UDP-N-acetyl-D-glucosamine + di-trans,poly-cis-Undecaprenyl phosphate => N-Acetyl-alpha-D-glucosaminyl-diphospho-ditrans,octacis-undecaprenol. UDP-N-acetyl-D-glucosamine + di-trans,poly-cis-Undecaprenyl phosphate <=> N-Acetyl-alpha-D-glucosaminyl-diphospho-ditrans,octacis-undecaprenol + UMP (R12859, EC 2.7.8.33). Catalysed by UDP-GlcNAc:undecaprenyl-phosphate/decaprenyl-phosphate GlcNAc-1-phosphate transferase: DJ013_09560.

Name of this pathway: Teichoic acid biosynthesis - Arcticibacterium luteifluviistationis
KEGG pathway als00552
Class: Metabolism > Glycan biosynthesis and metabolism

Teichoic acids (TAs) are a class of cell surface glycopolymers found in the cell wall of Gram-positive bacteria. They are anionic polymers consisting of glycerol phosphate (GroP) or ribitol phosphate (RboP) repeat units linked by phosphodiester bonds. There are two types of teichoic acids: wall teichoic acid (WTA), which is attached to peptidoglycan by a disaccharide linkage unit, and lipoteichoic acid (LTA), which is attached to the plasma membrane by the Glc-DAG anchor. The repat units of both WTA and LTA may further be modified by glycosyl residues and/or D-alanine esters, generating structural variations.
